MapMan bin: Phytohormone action > cytokinin
Species: Manihot esculenta
Database: MapMan bin assignment (MapMan store resource 540)
Identifier: 11.4
Parent bin: Phytohormone action
Child terms with annotated genes: Phytohormone action > cytokinin > biosynthesis (26); Phytohormone action > cytokinin > perception and signal transduction (46); Phytohormone action > cytokinin > conjugation and degradation (13); Phytohormone action > cytokinin > transport (3)

Phytohormone action > cytokinin > biosynthesis (26):
- LOC110620662 (cytokinin riboside 5'-monophosphate phosphoribohydrolase LOG7)
- LOC110613963 (cytokinin riboside 5'-monophosphate phosphoribohydrolase LOG5)
- LOC110606124 (cytokinin riboside 5'-monophosphate phosphoribohydrolase LOG1)
- LOC110617168 (adenylate isopentenyltransferase)
- LOC110603357 (cytokinin riboside 5'-monophosphate phosphoribohydrolase LOG8)
- LOC110623563 (cytokinin riboside 5'-monophosphate phosphoribohydrolase LOG7)
- manes.08g007800
- LOC110601521 (adenylate isopentenyltransferase 5, chloroplastic)
- LOC110611851 (adenylate isopentenyltransferase 3, chloroplastic)
- LOC110625962 (cytokinin riboside 5'-monophosphate phosphoribohydrolase LOG1)
- LOC110619170 (cytokinin riboside 5'-monophosphate phosphoribohydrolase LOG1)
- LOC110622326 (cytokinin riboside 5'-monophosphate phosphoribohydrolase LOG3)
- LOC110627424 (cytokinin hydroxylase)
- LOC110615052 (cytokinin riboside 5'-monophosphate phosphoribohydrolase LOG1)
- LOC110614625 (cytokinin riboside 5'-monophosphate phosphoribohydrolase LOG5)
- LOC110600221 (adenylate isopentenyltransferase)
- LOC110624657 (cytokinin riboside 5'-monophosphate phosphoribohydrolase LOG1)
- LOC110627039 (cytokinin riboside 5'-monophosphate phosphoribohydrolase LOG5)
- LOC110602014 (adenylate isopentenyltransferase 5, chloroplastic)
- LOC110610842 (adenylate isopentenyltransferase 5, chloroplastic)
- LOC110608521 (cytokinin hydroxylase)
- manes.s008300
- LOC110610474 (cytokinin riboside 5'-monophosphate phosphoribohydrolase LOG8)
- LOC110600994 (cytokinin riboside 5'-monophosphate phosphoribohydrolase LOG1)
- LOC110616314 (adenylate isopentenyltransferase 3, chloroplastic)
- LOC110613255 (cytokinin riboside 5'-monophosphate phosphoribohydrolase LOG1)

Phytohormone action > cytokinin > perception and signal transduction (46):
LOC110619027, LOC110617960, manes.07g143100, LOC110619327, LOC110626544, LOC110608506, LOC110611775, LOC110611795, LOC110622354, manes.s065300, LOC110618699, LOC110613951, LOC110614606, LOC110601692, LOC110619964, LOC110625445, manes.s065000, LOC110600142, LOC110616613, LOC110601596, LOC110606754, LOC110630893, LOC110614060, LOC110600937, LOC110601542,
LOC110600630, LOC110623769, LOC110616948, manes.12g017500, LOC110630569, LOC110631158, LOC110611722, LOC110627349, LOC110630343, LOC110614291, LOC110605292, LOC110627048, LOC110622643, LOC110616296, LOC110621313, LOC110604193, LOC110628023, LOC110603694, LOC110616601, LOC110628678, LOC110630376

Phytohormone action > cytokinin > conjugation and degradation (13):
LOC110620659 manes.08g054800 LOC110610430 LOC110604114 LOC110603861 LOC110623472 LOC110616142 LOC110618170 LOC110620680 LOC110607020 LOC110612191 LOC110613873 LOC110622322

Phytohormone action > cytokinin > transport (3):
LOC110600778, LOC110604707, LOC110630823
